salvigenin biosynthesis

Organism: Prunus avium
Source: SweetcherryCyc enzyme list, placed on PMN pathways by enzyme name (computationally predicted pathway/genome database)

Steps:
1. (2S)-naringenin + dioxygen + NADPH => apigenin + NADP+ + 2 H2O (EC 1.14.13; RXN-7650)
   no enzyme is linked to this step in the database
2. S-adenosyl-L-methionine + apigenin => S-adenosyl-L-homocysteine + genkwanin (EC 2.1.1; RXN-14661)
   no enzyme is linked to this step in the database
3. genkwanin + dioxygen + NADPH + H+ => scutellarein 7-methyl ether + H2O + NADP+ (EC 1.14.13; RXN-14748)
   enzyme: genkwanin 6-hydroxylase, encoded by PAV_SC0000890.1_G1110.1.MK, PAV_SC0000890.1_G1120.1.MK, PAV_SC0000890.1_G1150.1.BR, PAV_SC0000890.1_G1190.1.BR, PAV_SC0000890.1_G1200.1.MK, PAV_SC0000890.1_G1220.1.BR, PAV_SC0000890.1_G1250.1.MK, PAV_SC0000254.1_G330.1.BR, PAV_SC0001710.1_G1370.1.MK, PAV_SC0000361.1_G060.1.BR, PAV_SC0002327.1_G250.1.BR, PAV_SC0002327.1_G280.1.BR
4. S-adenosyl-L-methionine + scutellarein 7-methyl ether => cirsimaritin + S-adenosyl-L-homocysteine + H+ (EC 2.1.1; RXN-15528)
   no enzyme is linked to this step in the database
5. S-adenosyl-L-methionine + cirsimaritin => salvigenin + S-adenosyl-L-homocysteine + H+ (EC 2.1.1; RXN-15530)
   no enzyme is linked to this step in the database
6. S-adenosyl-L-methionine + scutellarein 7-methyl ether => ladanein + S-adenosyl-L-homocysteine + H+ (EC 2.1.1; RXN-15529)
   no enzyme is linked to this step in the database
   follows step 3
7. S-adenosyl-L-methionine + genkwanin => H+ + apigenin-7,4'-dimethyl ether + S-adenosyl-L-homocysteine (EC 2.1.1; RXN-14750)
   no enzyme is linked to this step in the database
   follows step 2
8. apigenin-7,4'-dimethyl ether + dioxygen + NADPH + H+ => ladanein + H2O + NADP+ (EC 1.14.13; RXN-14751)
   enzyme: apigenin-7,4'-dimethyl ether 6-hydroxylase, encoded by PAV_SC0000890.1_G1110.1.MK, PAV_SC0000890.1_G1120.1.MK, PAV_SC0000890.1_G1150.1.BR, PAV_SC0000890.1_G1190.1.BR, PAV_SC0000890.1_G1200.1.MK, PAV_SC0000890.1_G1220.1.BR, PAV_SC0000890.1_G1250.1.MK, PAV_SC0000254.1_G330.1.BR, PAV_SC0001710.1_G1370.1.MK, PAV_SC0000361.1_G060.1.BR, PAV_SC0002327.1_G250.1.BR, PAV_SC0002327.1_G280.1.BR
9. S-adenosyl-L-methionine + ladanein => H+ + salvigenin + S-adenosyl-L-homocysteine (EC 2.1.1; RXN-14752)
   no enzyme is linked to this step in the database
   follows step 6, 7

Genes (12): PAV_SC0000890.1_G1110.1.MK, PAV_SC0000890.1_G1120.1.MK, PAV_SC0000890.1_G1150.1.BR, PAV_SC0000890.1_G1190.1.BR, PAV_SC0000890.1_G1200.1.MK, PAV_SC0000890.1_G1220.1.BR, PAV_SC0000890.1_G1250.1.MK, PAV_SC0000254.1_G330.1.BR, PAV_SC0001710.1_G1370.1.MK, PAV_SC0000361.1_G060.1.BR, PAV_SC0002327.1_G250.1.BR, PAV_SC0002327.1_G280.1.BR

Identifier: PWY-7325
Pathway class: Flavone Biosynthesis
Linked pathways: naringenin -> flavonoid biosynthesis
Evidence in the reference record: computational

Summary (from the reference record of this pathway):
Salvigenin is a flavonoid found in sweet basil (Ocimum basilicum) and numerous other plant species [PMID 20804824, 21893325, 22923679]. Flavonoids are found throughout the plant kingdom where they play diverse and important physiological roles [PMID 21880658]. Many of these structurally diverse compounds also have an impact on human health and the enzymes involved in their production are attractive candidates for metabolic engineering [PMID 21732240]. Notably, salvigenin has neuroprotective effects, likely due to its antioxidant activity [PMID 22899171]. Flavone metabolism in basil appears to occur in complex manner. While apigenin appears to be a general precursor of this pathway multiple routes with varying orders of hydroxylation and methylation seem to be involved in the production of salvigenin [PMID 23184958]. A similar pattern is found in the downstream nevadensin biosynthesis pathway [PMID 23747095]. Both of these pathways take place in the peltate trichomes on basil leaves [PMID 23184958]. The pathway has been delineated based on the experimental approach of integrating biochemical, metabolic and transcript data which provide insights into substrate preferences for the various O-methyltransferases and metabolite fluxes within the metabolic network of salvigenin biosynthesis. The occurrence and availability of accumulating intermediates (genkwanin, apigenin-7,4'-dimethyl ether, ladanein, cirsimaritin and salvigenin) and key compounds such as apigenin and scutellarein 7-methyl ether obtained from metabolite profiles in connection with substrate affinities of 7-O (FOMT1+2), 6-O (FOMT4+6), and 4'-O-methyltransferases (FOMT3+5) directs the order of the metabolite decoration with methyl and hydroxyl groups in this pathway and indicates the most favorable biosynthetic route [PMID 22923679].
